Organism: Cucumis sativus L.
Source: MapMan bin assignment (PLAZA 5.0)

Genes assigned to this bin (1):
- CsaV3_7G006320

MapMan bin: Multi-process regulation > UPR (Unfolded Protein Response) signalling > S1P/S2P-bZIP17/28 pathway > regulatory co-chaperone (BAG7)
Identifier: 27.11.2.4
Parent bin: Multi-process regulation > UPR (Unfolded Protein Response) signalling > S1P/S2P-bZIP17/28 pathway
